One subsystem of Gut microbiome atlas model msp_1541, a genome-scale metabolic model of unclassified Lachnospiraceae (metagenomic species pangenome msp_1541): 21 reactions.
The model file names no subsystems; reactions are grouped by the subsystem or pathway that their identifiers have in BiGG, VMH, KEGG or MetaCyc, so a group may be only a fragment of its pathway.

- CoA + L-2-Amino-acetoacetate -> Acetyl-CoA + Glycine in the cytosol. Succinyl-CoA:glycine C-succinyl-transferase(decarboxylating) (EC 2.3.1.29, 2.3.1.37), no gene assigned.
- 2-Oxoglutarate + Glycine <-> L-Glutamate + Glyoxalate in the cytosol. Glycine:2-oxoglutarate aminotransferase (EC 2.6.1.4), no gene assigned.
- 2-Oxoglutarate + phosphoserine <-> L-Glutamate + 3-Phosphonooxypyruvate in the cytosol. 3-Phosphoserine:2-oxoglutarate aminotransferase (EC 2.6.1.52), no gene assigned.
- L-Glutamate + L-Aspartate4-semialdehyde <-> 2-Oxoglutarate + L-2,4-Diaminobutyrate in the cytosol. L-2,4-diaminobutyrate:2-oxoglutarate 4-aminotransferase (EC 2.6.1.76), no gene assigned.
- NADH + H+ + 3-Phosphonooxypyruvate -> NAD + 3-Phosphoglycerate in the cytosol. 3-Phospho-D-glycerate:NAD+ 2-oxidoreductase (EC 1.1.1.95), no gene assigned.
- H2O + Glycine + 5-10-Methylenetetrahydrofolate <-> L-Serine + Tetrahydrofolate in the cytosol. 5,10-Methylenetetrahydrofolate:glycine hydroxymethyltransferase (EC 2.1.2.1), no gene assigned.
- L-Serine -> NH3 + Pyruvate in the cytosol. L-serine ammonia-lyase (EC 4.2.1.13, 4.3.1.15, 4.3.1.17, 4.3.1.19), no gene assigned.
- L-Serine + Indoleglycerol phosphate -> H2O + L-Tryptophan + Glyceraldehyde3-phosphate in the cytosol. L-Serine hydro-lyase (adding indoleglycerol-phosphate) (EC 4.2.1.20), no gene assigned.
- L-Serine + CDP-diacylglycerol -> CMP + H+ + ps_BS in the cytosol. CDPdiacylglycerol:L-serine 3-O-phosphatidyltransferase (EC 2.7.8.8), no gene assigned.
- Tetrahydrofolate + S-Aminomethyldihydrolipoylprotein <-> NH3 + 5-10-Methylenetetrahydrofolate + Dihydrolipolprotein in the cytosol. S-aminomethyldihydrolipoylprotein:(6S)-tetrahydrofolate (EC 2.1.2.10), no gene assigned.
- Glycine + H+ + Lipoylprotein -> CO2 + S-Aminomethyldihydrolipoylprotein in the cytosol. glycine:lipoylprotein oxidoreductase (decarboxylating and (EC 1.4.4.2), no gene assigned.
- ATP + L-Aspartate + H+ <-> ADP + 4-Phospho-L-aspartate in the cytosol. ATP:L-aspartate 4-phosphotransferase (EC 2.7.2.4), no gene assigned.
- NADP + Phosphate + L-Aspartate4-semialdehyde <-> NADPH + 4-Phospho-L-aspartate in the cytosol. L-Aspartate-4-semialdehyde:NADP+ oxidoreductase (phosphorylating) (EC 1.2.1.11), no gene assigned.
- H2O + O2 + Sarcosine -> H2O2 + Glycine + Formaldehyde in the cytosol. Sarcosine:oxygen oxidoreductase (demethylating) (EC 1.5.3.1), no gene assigned.
- H2O + Cystathionine <-> NH3 + L-Cysteine + 2-Oxobutyrate in the cytosol. L-Cystathionine Lysteine-lyase (deaminating) (EC 4.4.1.1), no gene assigned.
- NADH + H+ + Hydroxypyruvate -> NAD + Glycerate in the cytosol. D-Glycerate:NADP+ 2-oxidoreductase (EC 1.1.1.26, 1.1.1.29, 1.1.1.81), no gene assigned.
- NADPH + H+ + Hydroxypyruvate -> NADP + Glycerate in the cytosol. D-Glycerate:NADP+ 2-oxidoreductase (EC 1.1.1.79, 1.1.1.81), no gene assigned.
- NADH + H+ + L-2-Amino-acetoacetate -> NAD + L-Threonine in the cytosol. L-Threonine:NAD+ oxidoreductase (EC 1.1.1.103), no gene assigned.
- L-Threonine -> NH3 + 2-Oxobutyrate in the cytosol. L-threonine ammonia-lyase (EC 4.3.1.19), no gene assigned.
- ATP + L-Homoserine -> ADP + O-Phospho-L-homoserine in the cytosol. ATP:L-homoserine O-phosphotransferase (EC 2.7.1.39), no gene assigned.
- H2O + O-Phospho-L-homoserine -> Phosphate + H+ + L-Threonine in the cytosol. O-Phospho-L-homoserine phospho-lyase (adding water) (EC 4.2.3.1, 4.2.99.2), no gene assigned.

Subsystem: Glycine, serine and threonine metabolism